# Naphthalene degradation - Vagococcus lutrae
KEGG pathway vlu00626
Organism: Vagococcus lutrae (Prokaryotes > Bacteria > Bacilli > Vagococcus)
The steps and any description are KEGG's general ones. This genome's genes are matched to them by orthology.
Only part of this genome's gene assignments is listed here.
Class: Metabolism > Xenobiotics biodegradation and metabolism

Reactions:
  1-Hydroxymethylnaphthalene => 1-Naphthaldehyde. 1-Hydroxymethylnaphthalene + NAD+ <=> 1-Naphthaldehyde + NADH + H+ (R06917, EC 1.1.1.1). Catalysed by acetaldehyde dehydrogenase / alcohol dehydrogenase: adhE (M2919_04865).
  (2-Naphthyl)methanol => 2-Naphthaldehyde. (2-Naphthyl)methanol + NAD+ <=> 2-Naphthaldehyde + NADH + H+ (R06927, EC 1.1.1.1). Catalysed by acetaldehyde dehydrogenase / alcohol dehydrogenase: adhE.
